Organism: Pontibacter ummariensis. Proteins placed by automatic annotation (unreviewed entries).

Sub-pathway: CMP-3-deoxy-D-manno-octulosonate from 3-deoxy-D-manno-octulosonate and CTP
Step 1 of 1: 3-deoxy-manno-octulosonate cytidylyltransferase (EC 2.7.7.38). Genes: kdsB (SAMN06296052_13063, A0A239KQA5)
  3-deoxy-alpha-D-manno-oct-2-ulosonate + CTP = CMP-3-deoxy-beta-D-manno-octulosonate + diphosphate [RHEA:23448]

Pathway: CMP-3-deoxy-D-manno-octulosonate biosynthesis (nucleotide-sugar biosynthesis) in Pontibacter ummariensis.
